AGORA2 Lachnospira multipara ATCC 19207: Glutathione metabolism
Organism: Lachnospira multipara ATCC 19207
3 reactions and 5 genes.
Reactions are grouped by the subsystem they have in other AGORA2 strains.

- L-cysteinylglycine + H2O → L-cysteine + Glycine in the cytoplasm. Alanyl Aminopeptidase (Cys-Gly) (EC 3.4.11.1, 3.4.11.2, 3.4.11.23, 3.4.13.-, 3.4.13.18), encoded by g.209041.CDS.804 or g.209041.CDS.2290 or g.209041.CDS.2222 or g.209041.CDS.1517.
- L-cysteinylglycine + L-glutamate → Reduced glutathione + H2O in the cytoplasm. Gamma-glutamyltransferase (EC 2.3.2.2), no gene assigned.
- 2 Reduced glutathione + Hydrogen peroxide → Oxidized glutathione + 2 H2O in the cytoplasm. Glutathione Peroxidase (EC 1.11.1.9), encoded by g.209041.CDS.1341 or g.209041.CDS.1341.

Genes: g.209041.CDS.804, g.209041.CDS.2290, g.209041.CDS.2222, g.209041.CDS.1517, g.209041.CDS.1341